A KEGG organism pathway
Organism: Shewanella woodyi (Prokaryotes > Bacteria > other Gammaproteobacteria > Shewanella)
Genes are placed on KEGG's reference pathway by orthology. The organism may not use every step.

Reaction sequence 1:
1) Acetyl-CoA + Oxaloacetate <=> Citrate. Citrate + CoA <=> Acetyl-CoA + H2O + Oxaloacetate (R00351, EC 2.3.3.1). Catalysed by citrate synthase: Swoo_1832.
2) Citrate <=> cis-Aconitate. Citrate <=> cis-Aconitate + H2O (R01325, EC 4.2.1.3). Catalysed by aconitate hydratase 2 / 2-methylisocitrate dehydratase: Swoo_0285.
3) cis-Aconitate <=> Isocitrate. Isocitrate <=> cis-Aconitate + H2O (R01900, EC 4.2.1.3). Catalysed by aconitate hydratase 2 / 2-methylisocitrate dehydratase: Swoo_0285.
4) Isocitrate => Glyoxylate. Isocitrate <=> Succinate + Glyoxylate (R00479, EC 4.1.3.1). Catalysed by isocitrate/methylisocitrate lyase: Swoo_2234.
5) Acetyl-CoA + Glyoxylate <=> (S)-Malate. (S)-Malate + CoA <=> Acetyl-CoA + H2O + Glyoxylate (R00472, EC 2.3.3.9). Catalysed by malate synthase: Swoo_2236, Swoo_1528.
6) (S)-Malate <=> Oxaloacetate. (S)-Malate + NAD+ <=> Oxaloacetate + NADH + H+ (R00342, EC 1.1.1.37). Catalysed by malate dehydrogenase: Swoo_1002.

Reaction sequence 2 (genes listed for only part of it):
1) D-Ribulose 1,5-bisphosphate => 2-Phosphoglycolate + 3-Phospho-D-glycerate. Reaction R03140. No gene is listed for this step.
2) 2-Phosphoglycolate => Glycolate. 2-Phosphoglycolate + H2O <=> Glycolate + Orthophosphate (R01334, EC 3.1.3.18). Catalysed by phosphoglycolate phosphatase: Swoo_2034, Swoo_0347.
3) Glycolate + Oxygen <=> Glyoxylate + Hydrogen peroxide. Reaction R00475. No gene is listed for this step.
4) Hydrogen peroxide => Oxygen. 2 Hydrogen peroxide <=> Oxygen + 2 H2O (R00009, EC 1.11.1.6). Catalysed by catalase: Swoo_3881, Swoo_3394, Swoo_4923.
5) From the product of step 3: Glyoxylate + L-Glutamate => 2-Oxoglutarate + Glycine. Glycine + 2-Oxoglutarate <=> Glyoxylate + L-Glutamate (R00372, EC 2.6.1.44). Catalysed by alanine-glyoxylate transaminase / serine-glyoxylate transaminase / serine-pyruvate transaminase: Swoo_0447.
* Alternative to step 5: Glyoxylate => Glycine. L-Alanine + Glyoxylate <=> Pyruvate + Glycine (R00369, EC 2.6.1.44). Catalysed by alanine-glyoxylate transaminase / serine-glyoxylate transaminase / serine-pyruvate transaminase: Swoo_0447.
6) Glycine => L-Serine. 5,10-Methylenetetrahydrofolate + Glycine + H2O <=> Tetrahydrofolate + L-Serine (R00945, EC 2.1.2.1). Catalysed by glycine hydroxymethyltransferase: Swoo_1380.
7) L-Serine + Glyoxylate <=> Hydroxypyruvate + Glycine (R00588, EC 2.6.1.45). Catalysed by alanine-glyoxylate transaminase / serine-glyoxylate transaminase / serine-pyruvate transaminase: Swoo_0447.
8) Hydroxypyruvate => D-Glycerate. D-Glycerate + NAD+ <=> Hydroxypyruvate + NADH + H+ (R01388, EC 1.1.1.29). Catalysed by glycerate dehydrogenase: Swoo_1022.
9) D-Glycerate => 3-Phospho-D-glycerate. Reaction R01514. No gene is listed for this step.
10) From the product of step 7: Glycine => Ammonia. Glycine + Tetrahydrofolate + NAD+ <=> 5,10-Methylenetetrahydrofolate + Ammonia + CO2 + NADH + H+ (R01221, EC 1.4.1.27). Catalysed by glycine cleavage system P protein (glycine dehydrogenase): Swoo_3967; dihydrolipoyl dehydrogenase: Swoo_0321; glycine cleavage system T protein (aminomethyltransferase): Swoo_3969; glycine cleavage system H protein: Swoo_3968.

Further reactions:
* Acetyl-CoA => Acetoacetyl-CoA. 2 Acetyl-CoA <=> CoA + Acetoacetyl-CoA (R00238, EC 2.3.1.9). Catalysed by acetyl-CoA C-acetyltransferase: Swoo_3202.
* Formate <=> CO2. Formate + NAD+ <=> H+ + CO2 + NADH (R00519, EC 1.17.1.9). Catalysed by formate dehydrogenase major subunit: Swoo_3926, Swoo_0937, Swoo_4809, Swoo_4813; formate dehydrogenase iron-sulfur subunit: Swoo_4812, Swoo_4808; formate dehydrogenase subunit gamma: Swoo_4811, Swoo_4807; formate dehydrogenase beta subunit: Swoo_3925.
* Glycolate <=> Glyoxylate. Glycolate + NAD+ <=> Glyoxylate + NADH + H+ (R00717, EC 1.1.1.29). Catalysed by glycerate dehydrogenase: Swoo_1022.
* L-Glutamate => L-Glutamine. ATP + L-Glutamate + Ammonia <=> ADP + Orthophosphate + L-Glutamine (R00253, EC 6.3.1.2). Catalysed by glutamine synthetase: Swoo_4643, Swoo_1130, Swoo_2101.
* D-Glycerate <=> 2-Hydroxy-3-oxopropanoate. D-Glycerate + NAD+ <=> 2-Hydroxy-3-oxopropanoate + NADH + H+ (R01745, EC 1.1.1.60). Catalysed by 2-hydroxy-3-oxopropionate reductase: Swoo_2047.
* D-Glycerate <=> 2-Hydroxy-3-oxopropanoate. D-Glycerate + NADP+ <=> 2-Hydroxy-3-oxopropanoate + NADPH + H+ (R01747, EC 1.1.1.60). Catalysed by 2-hydroxy-3-oxopropionate reductase: Swoo_2047.
* D-Glycerate => 2-Phospho-D-glycerate. D-Glycerate + ATP <=> 2-Phospho-D-glycerate + ADP (R08572, EC 2.7.1.165). Catalysed by glycerate 2-kinase: Swoo_3134.
* Acetate => Acetyl-CoA. ATP + Acetate + CoA <=> AMP + Diphosphate + Acetyl-CoA (R00235, EC 6.2.1.1). Catalysed by acetyl-CoA synthetase: Swoo_2725.
* 4-Hydroxy-2-oxoglutarate <=> Pyruvate + Glyoxylate (R00470, EC 4.1.3.42). Catalysed by 2-dehydro-3-deoxyphosphogluconate aldolase / (4S)-4-hydroxy-2-oxoglutarate aldolase: Swoo_2536.
* N-Formylderivatives => Formate. 10-Formyltetrahydrofolate + H2O <=> Formate + Tetrahydrofolate (R00944, EC 3.5.1.10). Catalysed by formyltetrahydrofolate deformylase: Swoo_3286.
* N-Formylderivatives => Formate. L-Formylkynurenine + H2O <=> Formate + L-Kynurenine (R01959, EC 3.5.1.9). Catalysed by arylformamidase: Swoo_1402.

This pathway is Glyoxylate and dicarboxylate metabolism - Shewanella woodyi.
KEGG pathway swd00630
Class: Metabolism > Carbohydrate metabolism

Modules complete in this genome:
* Glyoxylate cycle (M00012)
* Glycine cleavage system (M00621)
